# Photosynthesis > photophosphorylation > ATP synthase complex > assembly > assembly factor (BFA1)

Organism: Musa acuminata
Source: MapMan bin assignment (PLAZA 5.0)

Genes assigned to this bin (3):
- Ma04_g34560
- Ma04_g34570
- Ma04_g34620

Identifier: 1.1.9.3.2
Parent bin: Photosynthesis > photophosphorylation > ATP synthase complex > assembly
